Flavobacterium_frigidarium_A4_bc51__testmultiplegenomes.RAST.fbamodel (TheMEMOLab/SalmonMicrobialGenomeAtlas_SMGA): Ubiquinone and other terpenoid-quinone biosynthesis
Organism: Flavobacterium frigidarium
16 reactions and 11 genes.
The model file names no subsystems; reactions are grouped by the subsystem or pathway that their identifiers have in BiGG, VMH, KEGG or MetaCyc, so a group may be only a fragment of its pathway.

1. L-Tyrosine:2-oxoglutarate aminotransferase (rxn00527_c0), EC 2.6.1.1, 2.6.1.5, 2.6.1.57
   2-Oxoglutarate + L-Tyrosine <=> L-Glutamate + p-hydroxyphenylpyruvate  (cytosol_0)
   Genes: Flavobacterium_frigidarium_A4_bc51__testmultiplegenomes.RAST.CDS.1908 or Flavobacterium_frigidarium_A4_bc51__testmultiplegenomes.RAST.CDS.1908 or (Flavobacterium_frigidarium_A4_bc51__testmultiplegenomes.RAST.CDS.3132 or Flavobacterium_frigidarium_A4_bc51__testmultiplegenomes.RAST.CDS.2935 or Flavobacterium_frigidarium_A4_bc51__testmultiplegenomes.RAST.CDS.1908) or Flavobacterium_frigidarium_A4_bc51__testmultiplegenomes.RAST.CDS.729

2. 4 Hydroxyphenylpyruvate oxygen oxidoreductase hydroxylating decarboxylating (rxn01827_c0), EC 1.13.11.27
   O2 + p-hydroxyphenylpyruvate => CO2 + Homogentisate  (cytosol_0)
   Genes: Flavobacterium_frigidarium_A4_bc51__testmultiplegenomes.RAST.CDS.2537

3. Chorismate hydroxymutase (rxn01258_c0), EC 5.4.4.2, 5.4.99.6
   Chorismate <=> Isochorismate  (cytosol_0)
   Genes: Flavobacterium_frigidarium_A4_bc51__testmultiplegenomes.RAST.CDS.1374 or Flavobacterium_frigidarium_A4_bc51__testmultiplegenomes.RAST.CDS.1374

4. 2 succinyl 5 enolpyruvyl 6 hydroxy 3 cyclohexene 1 carboxylate synthase (rxn11702_c0), EC 2.2.1.9
   2-Oxoglutarate + H+ + Isochorismate => CO2 + 2-Succinyl-5-enolpyruvyl-6-hydroxy-3-cyclohexene-1-carboxylate  (cytosol_0)
   Genes: Flavobacterium_frigidarium_A4_bc51__testmultiplegenomes.RAST.CDS.423

5. 2-succinyl-6-hydroxy-2,4-cyclohexadiene-1-carboxylate synthase (rxn11703_c0), EC 4.2.99.20
   2-Succinyl-5-enolpyruvyl-6-hydroxy-3-cyclohexene-1-carboxylate => SHCHC + Pyruvate  (cytosol_0)
   Genes: unknown gene

6. 1R 6R 6 hydroxy 2 succinylcyclohexa 2 4 diene 1 carboxylate hydrolyase 2 succinylbenzoate forming (rxn02832_c0), EC 4.2.1.113
   SHCHC => H2O + Succinylbenzoate  (cytosol_0)
   Genes: Flavobacterium_frigidarium_A4_bc51__testmultiplegenomes.RAST.CDS.434

7. O-Succinylbenzoate:CoA ligase (AMP-forming) (rxn02831_c0), EC 6.2.1.26
   ATP + CoA + Succinylbenzoate => PPi + AMP + H+ + Succinylbenzoyl-CoA  (cytosol_0)
   Genes: Flavobacterium_frigidarium_A4_bc51__testmultiplegenomes.RAST.CDS.133

8. 4 2 carboxyphenyl 4 oxobutanoyl CoA dehydratase cyclizing (rxn05024_c0), EC 4.1.3.36
   H+ + Succinylbenzoyl-CoA => H2O + 1,4-Dihydroxy-2-naphthoyl-CoA  (cytosol_0)
   Genes: Flavobacterium_frigidarium_A4_bc51__testmultiplegenomes.RAST.CDS.428

9. S adenosyl L methionine 3 all trans octaprenylbenzene 1 2 diol 2 O methyltransferase (rxn03395_c0), EC 2.1.1.222
   S-Adenosyl-L-methionine + 2-Octaprenyl-6-hydroxyphenol => 2-Octaprenyl-6-methoxyphenol + S-Adenosyl-homocysteine + H+  (cytosol_0)
   Genes: unknown gene

10. rxn03396 (rxn03396_c0), EC 1.14.13.-
   NADPH + O2 + 2-Octaprenyl-6-methoxyphenol => H+ + 2-Octaprenyl-6-methoxy-1,4-benzoquinone + H2O + NADP  (cytosol_0)
   Genes: unknown gene

11. rxn03397_c0, EC 2.1.1.201
   S-Adenosyl-L-methionine + 2-Octaprenyl-6-methoxy-1,4-benzoquinone => S-Adenosyl-homocysteine + H+ + 2-Octaprenyl-3-methyl-6-methoxy-1,4-benzoquinone  (cytosol_0)
   Genes: Flavobacterium_frigidarium_A4_bc51__testmultiplegenomes.RAST.CDS.1949

12. 2 Octaprenyl 3 methyl 6 methoxy 1 4 benzoquinone NADPH2 oxygen oxidoreductase (rxn04139_c0), EC 1.14.13.-
   O2 + NADPH + H+ + 2-Octaprenyl-3-methyl-6-methoxy-1,4-benzoquinone => NADP + H2O + 2-Octaprenyl-3-methyl-5-hydroxy-6-methoxy-1,4-benzoquinone  (cytosol_0)
   Genes: unknown gene

13. 3-demethylubiquinone-9 3-o-methyltransferase (rxn11946_c0), EC 2.1.1.64
   2-Octaprenyl-3-methyl-5-hydroxy-6-methoxy-1,4-benzoquinone + S-Adenosyl-L-methionine => H+ + Ubiquinone-8 + S-Adenosyl-homocysteine  (cytosol_0)
   Genes: unknown gene

14. chorismate pyruvate-lyase (4-hydroxybenzoate-forming) (rxn00966_c0), EC 4.1.3.40
   Chorismate => Pyruvate + 4-Hydroxybenzoate  (cytosol_0)
   Genes: unknown gene

15. all trans octaprenyl diphosphate 4 hydroxybenzoate 3 octaprenyltransferase (rxn03893_c0), EC 2.5.1.-, 2.5.1.39
   4-Hydroxybenzoate + Farnesylfarnesylgeraniol => 3-Octaprenyl-4-hydroxybenzoate + H+ + PPi  (cytosol_0)
   Genes: unknown gene

16. 3 octaprenyl 4 hydroxybenzoate carboxy lyase (rxn03393_c0), EC 4.1.1.-
   3-Octaprenyl-4-hydroxybenzoate + H+ => 2-Octaprenylphenol + CO2  (cytosol_0)
   Genes: unknown gene